Glycolysis / Gluconeogenesis in Rhizobium alamii YR540
Subsystem of EMBL GEMs Rhizobium alamii YR540, a genome-scale metabolic model of Rhizobium alamii YR540. It holds 21 reactions and 30 genes.
The model file names no subsystems; reactions are grouped by the subsystem or pathway that their identifiers have in BiGG, VMH, KEGG or MetaCyc, so a group may be only a fragment of its pathway.

reaction | equation | compartment | EC | gene rule | PMID
Alcohol dehydrogenase (ethanol, NADP) | Ethanol + NADP+ ⇌ Acetaldehyde + H+ + NADPH | cytosol | 1.1.1.1, 1.1.1.184, 1.1.1.2 | WP_037095481.1 or WP_037095633.1 or WP_037106019.1 | -
Enolase | D-Glycerate 2-phosphate ⇌ H2O + Phosphoenolpyruvate | cytosol | 4.2.1.11 | WP_037106212.1 | -
Pyruvate kinase | ADP + H+ + Phosphoenolpyruvate → ATP + Pyruvate | cytosol | 2.7.1.40 | WP_007820096.1 or WP_037103632.1 | -
Pyruvate-ferredoxin oxidoreductase | CoA + Pyruvate + 2 Oxidized ferredoxin → Acetyl-CoA + CO2 + H+ + 2 Reduced ferredoxin | cytosol | 1.2.7.1, 1.2.7.11 | - | -
Fructose-bisphosphate aldolase | D-Fructose 1,6-bisphosphate ⇌ Dihydroxyacetone phosphate + Glyceraldehyde 3-phosphate | cytosol | 4.1.2.13 | WP_007812505.1 or WP_037097439.1 | -
Triose-phosphate isomerase | Dihydroxyacetone phosphate ⇌ Glyceraldehyde 3-phosphate | cytosol | 5.3.1.1 | WP_037097350.1 or WP_037097413.1 or WP_037102445.1 or WP_037103765.1 | -
Glyceraldehyde-3-phosphate dehydrogenase | Glyceraldehyde 3-phosphate + NAD+ + Phosphate ⇌ 3-Phospho-D-glyceroyl phosphate + H+ + NADH | cytosol | 1.2.1.59 | WP_007826546.1 | -
Glyceraldehyde-3-phosphate dehydrogenase (NAD(P)+) (phosphorylating) | 3-Phospho-D-glyceroyl phosphate + H+ + NADPH → Glyceraldehyde 3-phosphate + NADP+ + Phosphate | cytosol | 1.2.1.59 | WP_007826546.1 | -
Phosphoglycerate kinase | 3-Phospho-D-glycerate + ATP ⇌ 3-Phospho-D-glyceroyl phosphate + ADP | cytosol | 2.7.2.3 | WP_037103765.1 | -
Fructose-bisphosphatase | D-Fructose 1,6-bisphosphate + H2O → D-Fructose 6-phosphate + Phosphate | cytosol | 3.1.3.11 | WP_081928621.1 | -
Glucose 6 phosphate isomerase | Beta D glucose 6 phosphate ⇌ D-Fructose 6-phosphate | cytosol | 5.3.1.9 | WP_037101069.1 | -
Glucose-6-phosphate isomerase | D-Glucose 6-phosphate ⇌ D-Fructose 6-phosphate | cytosol | 5.3.1.9 | WP_037101069.1 | -
Hexokinase (D-glucose:ATP) | ATP + D-Glucose → ADP + D-Glucose 6-phosphate + H+ | cytosol | 2.7.1.2 | WP_007814664.1 or WP_037097918.1 or WP_037100499.1 or WP_037106126.1 or WP_037109732.1 | -
PEPCK re | GTP + Oxaloacetate → CO2 + GDP + Phosphoenolpyruvate | cytosol | 4.1.1.32 | WP_037102270.1 | -
Phosphoglycerate mutase | D-Glycerate 2-phosphate ⇌ 3-Phospho-D-glycerate | cytosol | 5.4.2.12 | WP_007813953.1 or WP_007817956.1 or WP_037097299.1 | -
1,4-alpha-glucan branching enzyme (glycogen -> bglycogen) | Glycogen → Branching glycogen | cytosol | 2.4.1.18 | WP_037103521.1 | -
Glycogen phosphorylase | Branching glycogen + Phosphate → D-Glucose 1-phosphate | cytosol | 2.4.1.1 | WP_037103523.1 | -
Glucose-1-phosphate adenylyltransferase | ATP + D-Glucose 1-phosphate + H+ → ADPglucose + Diphosphate | cytosol | 2.7.7.27 | WP_037103519.1 or WP_037103587.1 | -
Glycogen synthase (ADPGlc) | ADPglucose → ADP + Glycogen + H+ | cytosol | 2.4.1.21 | WP_037097723.1 | -
Glycogen phosphorylase | Glycogen + Phosphate → D-Glucose 1-phosphate | cytosol | - | WP_037103523.1 | -
Glycogen debranching enzyme (bglycogen -> glycogen) | Branching glycogen → Glycogen | cytosol | 2.4.1.18 | WP_007821021.1 | -